Carbohydrate-active enzymes of one genome, by CAZy family (locus or protein name [GenBank protein]).
Glycoside Hydrolases (GH) in 30 proteins; GlycosylTransferases (GT) in 45 proteins; Carbohydrate Esterases (CE) in 15 proteins; Carbohydrate-Binding Modules (CBM) in 6 proteins

GH3 (2): MT0251 [AAK44469.1]; MT0195 [AAK44415.1]
GH5 (1): MT3180 [AAK47518.1]
GH6 (1): MT0067 [AAK44291.1]
GH12 (1): MT1122 (fragment) [AAK45379.1]
GH13 (4): MT2547 [AAK46847.1]; MT1614 [AAK45881.1]; MT0134 [AAK44358.1]; MT1369 [AAK45633.1]
GH15 (1): MT2474 [AAK46770.1]
GH16 (1): MT0329 [AAK44553.1]
GH38 (1): MT0676 [AAK44902.1]
GH57 (1): MT3115 [AAK47445.1]
GH65 (2): MT3509 [AAK47846.1]; MT2062 [AAK46339.1]
GH76 (1): MT0381 [AAK44602.1]
GH77 (1): MT1831 [AAK46101.1]
GH92 (1): MT0612 [AAK44836.1]
GH183 (2): MT1797 [AAK46070.1]; MT3810 [AAK48178.1]
GHnc (7): MT1050 [AAK45301.1]; MT1268 [AAK45526.1]; MT0890 [AAK45131.1]; MT1932 [AAK46205.1]; MT2458 [AAK46753.1]; MT2526 [AAK46825.1]; MT2601 [AAK46909.1]
GT1 (5): MT3038 [AAK47364.1]; Hexosyltransferases (MT3034) [AAK47360.1]; MT2808.1 [AAK47130.1]; MT1577 [AAK45844.1]; MT1575 [AAK45842.1]
GT2 (14): MT3915 [AAK48281.1]; MT3891 [AAK48256.1]; MT3733 [AAK48094.1]; dTDP-Rha: α-GlcNAc-PP-C50 α-1,3-L-rhamnosyltransferase (MT3365) [AAK47706.1]; MT3031 [AAK47357.1]; MT2111 [AAK46390.1]; MT0723 [AAK44952.1]; MT0564 [AAK44786.1]; MT1570 [AAK45837.1]; MT1568 [AAK45835.1]; MT1566 [AAK45833.1]; MT1564 [AAK45831.1]; MT1549 [AAK45815.1]; MT3894 [AAK48259.1]
GT4 (8): MT3116 [AAK47446.1]; MT2685 [AAK47001.1]; MT2243 [AAK46529.1]; GDP-Man: α-mannosyltransferase (MT1800; RVD2-ORF1; PimC) [AAK46073.1]; MT1250 [AAK45507.1]; MT0583 [AAK44806.1]; MT0504 [AAK44727.1]; MT0235 [AAK44456.1]
GT20 (1): MT3594 [AAK47953.1]
GT28 (1): MT2212 [AAK46496.1]
GT35 (1): MT1370 [AAK45634.1]
GT39 (1): MT1031 [AAK45281.1]
GT51 (2): MT3784 [AAK48151.1]; MT0056 [AAK44278.1]
GT53 (3): EmbA (MT3901) [AAK48267.1]; EmbB (MT3902) [AAK48268.1]; MT3900 [AAK48266.1]
GT81 (1): MT1246 [AAK45503.1]
GT83 (1): α-1,2-mannosyltransferase (MT1671) [AAK45941.1]
GT85 (1): MT3899.1 [AAK48265.1]
GT87 (2): MT1195 [AAK45452.1]; MT2236 [AAK46522.1]
GT89 (1): MT3912 [AAK48278.1]
GT119 (2): MT2213 (Ftsw-2) [AAK46497.1]; MT0020 (Ftsw-1) [AAK44242.1]
GTnc (1): MT1576 [AAK45843.1]
CE1 (5): antigen 85-B (MT1934) [AAK46207.1]; antigen 85-A (MT3911) [AAK48277.1]; antigen 85-C (MT0137) [AAK44361.1]; MT3910 [AAK48276.1]; MT0973 (fragment) [AAK45221.1]
CE4 (1): MT1128 [AAK45386.1]
CE5 (6): MT3827 [AAK48196.1]; MT3559 [AAK47898.1]; MT3557 [AAK47897.1]; MT2358 [AAK46643.1]; MT2037 [AAK46312.1]; MT1805 (fragment) [AAK46078.1]
CE9 (1): MT3435 [AAK47778.1]
CE14 (2): MT1207 [AAK45464.1]; MT1113 [AAK45369.1]
CBM2 (1): MT2041 [AAK46316.1]
CBM13 (1): MT1462 [AAK45727.1]
CBM48+GH13 (3): MT1615 [AAK45882.1]; MT1613 [AAK45880.1]; MT1368 [AAK45632.1]
CBM50+CBM50+CBM50 (1): MT1326 [AAK45587.1]

This is Mycobacterium tuberculosis CDC1551.